One subsystem of EMBL GEMs Dechloromonas denitrificans ATCC BAA 841, a genome-scale metabolic model of Dechloromonas denitrificans ATCC BAA 841: 11 reactions and 8 genes.
The model file names no subsystems; reactions are grouped by the subsystem or pathway that their identifiers have in BiGG, VMH, KEGG or MetaCyc, so a group may be only a fragment of its pathway.

1. Murein D,D-carboxypeptidase (murein5p3p) (periplasm), EC 3.4.16.4
   H2O + Two linked disacharide pentapeptide and tripeptide murein units (uncrosslinked, middle of chain) → D-Alanine + Two linked disacharide tetrapeptide and tripeptide murein units (uncrosslinked, middle of chain)  (periplasm)
   Genes: WP_066882901.1 or WP_066885134.1

2. Murein polymerizing transglycosylase
   2 Undecaprenyl-diphospho-N-acetylmuramoyl-(N-acetylglucosamine)-L-ala-D-glu-meso-2,6-diaminopimeloyl-D-ala-D-ala [cytosol] → 2 H+ [cytosol] + 2 Undecaprenyl diphosphate [cytosol] + Two linked disacharide pentapeptide murein units (uncrosslinked, middle of chain) [periplasm]
   Genes: WP_066880557.1 or WP_066885478.1 or WP_083518342.1 or (WP_066880557.1 and WP_066882144.1) or (WP_066882144.1 and WP_083518342.1)

3. Murein crosslinking transpeptidase 1A:(A2pm->D-ala) (periplasm)
   Two linked disacharide pentapeptide murein units (uncrosslinked, middle of chain) → D-Alanine + Two disacharide linked murein units, pentapeptide crosslinked tetrapeptide (A2pm->D-ala) (middle of chain)  (periplasm)
   Genes: WP_066882187.1 or WP_066884790.1 or WP_083518342.1

4. Murein D,D-carboxypeptidase (murein5px4p) (periplasm), EC 3.4.16.4
   H2O + Two disacharide linked murein units, pentapeptide crosslinked tetrapeptide (A2pm->D-ala) (middle of chain) → D-Alanine + Two disacharide linked murein units, tetrapeptide corsslinked tetrapeptide (A2pm->D-ala) (middle of chain)  (periplasm)
   Genes: WP_066882901.1 or WP_066885134.1

5. Murein crosslinking transpeptidase 1B:(A2pm->A2pm) (periplasm)
   Two linked disacharide pentapeptide murein units (uncrosslinked, middle of chain) → D-Alanyl-D-alanine + Two disacharide linked murein units, pentapeptide corsslinked tripeptide (A2pm->A2pm) (middle of chain)  (periplasm)
   Genes: WP_083518342.1

6. Murein L,D-carboxypeptidase (murein5px3p) (periplasm), EC 3.4.17.13
   H2O + Two disacharide linked murein units, pentapeptide corsslinked tripeptide (A2pm->A2pm) (middle of chain) → D-Alanyl-D-alanine + Two disacharide linked murein units, tripeptide crosslinked tripeptide (A2pm->A2pm) (middle of chain)  (periplasm)

7. Murein D,D-carboxypeptidase (murein5p5p) (periplasm), EC 3.4.16.4
   H2O + Two linked disacharide pentapeptide murein units (uncrosslinked, middle of chain) → D-Alanine + Two linked disacharide pentapeptide and tetrapeptide murein units (uncrosslinked, middle of chain)  (periplasm)
   Genes: WP_066882901.1 or WP_066885134.1

8. Murein D,D-carboxypeptidase (murein5p4p) (periplasm), EC 3.4.16.4
   H2O + Two linked disacharide pentapeptide and tetrapeptide murein units (uncrosslinked, middle of chain) → D-Alanine + Two linked disacharide tetrapeptide murein units (uncrosslinked, middle of chain)  (periplasm)
   Genes: WP_066882901.1 or WP_066885134.1

9. Murein polymerizing transglycosylase 2 (three linked units)
   Undecaprenyl-diphospho-N-acetylmuramoyl-(N-acetylglucosamine)-L-ala-D-glu-meso-2,6-diaminopimeloyl-D-ala-D-ala [cytosol] + Two linked disacharide pentapeptide murein units (uncrosslinked, middle of chain) [periplasm] → H+ [cytosol] + Undecaprenyl diphosphate [cytosol] + Three linked disacharide pentapeptide murein units (uncrosslinked, middle of chain) [periplasm]
   Genes: WP_066880557.1 or WP_066885478.1 or WP_083518342.1 or (WP_066880557.1 and WP_066882144.1) or (WP_066882144.1 and WP_083518342.1)

10. Murein crosslinking transpeptidase 1A:(A2pm->D-ala) (periplasm)
   Three linked disacharide pentapeptide murein units (uncrosslinked, middle of chain) → 2 D-Alanine + Three disacharide linked murein units (pentapeptide crosslinked tetrapeptide (A2pm->D-ala) tetrapeptide corsslinked tetrapeptide (A2pm->D-ala)) (middle of chain)  (periplasm)
   Genes: WP_066882187.1 or WP_066884790.1 or WP_083518342.1

11. Murein D,D-carboxypeptidase (murein5px4px4p) (periplasm), EC 3.4.16.4
   H2O + Three disacharide linked murein units (pentapeptide crosslinked tetrapeptide (A2pm->D-ala) tetrapeptide corsslinked tetrapeptide (A2pm->D-ala)) (middle of chain) → D-Alanine + Three disacharide linked murein units (tetrapeptide crosslinked tetrapeptide (A2pm->D-ala) & tetrapeptide corsslinked tetrapeptide (A2pm->D-ala)) (middle of chain)  (periplasm)
   Genes: WP_066882901.1 or WP_066885134.1

Subsystem: Murein Biosynthesis